# Predicted complex GPN1-POLR2B-POLR2C-POLR2I and others
Organism: Homo sapiens
Complex Portal accession: CPX-26102

Components:
- POLR3A (DNA-directed RNA polymerase III subunit RPC1, UniProt O14802)
- URI1 (Unconventional prefoldin RPB5 interactor 1, UniProt O94763)
- POLR2C (DNA-directed RNA polymerase II subunit RPB3, UniProt P19387)
- POLR2B (DNA-directed RNA polymerase II subunit RPB2, UniProt P30876)
- POLR2I (DNA-directed RNA polymerase II subunit RPB9, UniProt P36954)
- RPAP1 (RNA polymerase II-associated protein 1, UniProt Q9BWH6)
- GPN1 (GPN-loop GTPase 1, UniProt Q9HCN4)
- POLR3H (DNA-directed RNA polymerase III subunit RPC8, UniProt Q9Y535)

Evidence: machine learning method evidence used in automatic assertion (ECO:0008004)